Pathway: Vitamin B6 metabolism - Solitalea canadensis
KEGG pathway scn00750
Organism: Solitalea canadensis (Prokaryotes > Bacteria > Bacteroidota > Solitalea)
The steps and any description are KEGG's general ones. This genome's genes are matched to them by orthology.
Class: Metabolism > Metabolism of cofactors and vitamins

## Reactions
  2-Oxo-3-hydroxy-4-phosphobutanoate <=> O-Phospho-4-hydroxy-L-threonine. O-Phospho-4-hydroxy-L-threonine + 2-Oxoglutarate <=> 2-Oxo-3-hydroxy-4-phosphobutanoate + L-Glutamate (R05085, EC 2.6.1.52). Catalysed by phosphoserine aminotransferase: Solca_1811.
  3-Amino-2-oxopropyl phosphate => Pyridoxine phosphate. 3-Amino-2-oxopropyl phosphate + 1-Deoxy-D-xylulose 5-phosphate <=> Pyridoxine phosphate + Orthophosphate + 2 H2O (R05838, EC 2.6.99.2). Catalysed by pyridoxine 5-phosphate synthase: Solca_4443.
  Pyridoxine phosphate => Pyridoxal phosphate. Pyridoxine phosphate + Oxygen <=> Hydrogen peroxide + Pyridoxal phosphate (R00278, EC 1.4.3.5). Catalysed by pyridoxamine 5'-phosphate oxidase: Solca_1739.
  O-Phospho-4-hydroxy-L-threonine => 4-Hydroxy-L-threonine. O-Phospho-4-hydroxy-L-threonine + H2O <=> 4-Hydroxy-L-threonine + Orthophosphate (R05086, EC 4.2.3.1). Catalysed by threonine synthase: Solca_4241.
  Pyridoxine <=> Pyridoxal. Pyridoxine + Oxygen <=> Pyridoxal + Hydrogen peroxide (R01711, EC 1.4.3.5). Catalysed by pyridoxamine 5'-phosphate oxidase: Solca_1739.
  Pyridoxamine phosphate => Pyridoxal phosphate. Pyridoxamine phosphate + H2O + Oxygen <=> Pyridoxal phosphate + Ammonia + Hydrogen peroxide (R00277, EC 1.4.3.5). Catalysed by pyridoxamine 5'-phosphate oxidase: Solca_1739.
  Pyridoxamine <=> Pyridoxal. Pyridoxamine + H2O + Oxygen <=> Pyridoxal + Ammonia + Hydrogen peroxide (R01710, EC 1.4.3.5). Catalysed by pyridoxamine 5'-phosphate oxidase: Solca_1739.
